Organism: Desulfoluna limicola ASN36, genome GCF_021654575.1 (Thermodesulfobacteriota); 7 of 13 orthologous groups of one pathway present.

- PanB, Ketopantoate hydroxymethyltransferase (COG0413; EC 2.1.2.11): L6434_RS08150 (WP_236892400.1, 263 aa)
- PanE, Ketopantoate reductase (COG1893; EC 1.1.1.169): L6434_RS18100 (WP_236889533.1, 316 aa)
- GadA, Aspartate 1-decarboxylase (COG0076; EC 4.1.1.11): L6434_RS21270 (WP_236890124.1, 561 aa)
- PanC, Pantothenate synthetase (pantoate--beta-alanine ligase, AMP-forming) (COG0414; EC 6.3.2.1): L6434_RS10020 (WP_236892762.1, 281 aa)
- CoaBC, Phosphopantothenoylcysteine synthetase (COG0452; EC 4.1.1.36;EC 6.3.2.5): L6434_RS01500 (WP_236890972.1, 401 aa)
- CoaD, Phosphopantetheine adenylyltransferase (COG0669; EC 2.7.7.3): L6434_RS16850 (WP_236889277.1, 164 aa)
- CoaE, Dephospho-CoA kinase (COG0237; EC 2.7.1.24): L6434_RS23625 (WP_236890584.1, 203 aa)
Not found in this genome: PanD (COG0853), aPPS (COG1701), CoaA (COG1072), PanK (COG5146), PoK (COG1829), CAB4 (COG1019)

Pathway or system: Pantothenate/CoA biosynthesis.
